Rigi
Organism: Mus musculus (translated from human by orthology)
Evidence: text mining, prediction, high-throughput screens or automatic expansion of pathway diagrams; not curated as such by hand
Identifier: Q6Q899
Protein name: Antiviral innate immune response receptor RIG-I

Text-mined or predicted regulation:
- Irf2 (Interferon regulatory factor 2) induces transcription of Rigi [ExTRI; PMID 20034464]
- Tp53 (Cellular tumor antigen p53) induces transcription of Rigi [ExTRI; PMID 22616991]
- Transcription factors without a cited paper, each regulates transcription of Rigi: Cebpa, Ctcf, E2f1, Ets1, Fos, Foxa1, Gata2, Gata3, Hnf4a, Sox2 [PAZAR, DoRothEA confidence D]; Stat1 [ARACNe-GTEx, ENCODE-proximal, PAZAR, DoRothEA confidence D]; Tfap2c [ENCODE-proximal, PAZAR, DoRothEA confidence D]